beta-Lactam resistance - Dokdonia donghaensis
KEGG pathway ddo01501
Organism: Dokdonia donghaensis (Prokaryotes > Bacteria > Bacteroidota > Dokdonia)
Derived from the reference map by orthology, which does not show that the pathway is active here.
Class: Human Diseases > Drug resistance: antimicrobial

## Interactions and regulation (reference wiring, genes placed by orthology)
Key: -> activation, -| inhibition, => induced expression, =| repressed expression, --- binding, -+- dissociation, ..> indirect effect, -/- lost interaction, ... state change.
ybbD -| blaI/mecI/I597_2056 [blaI] (indirect effect)
I597_1670 [bla2] -| beta-Lactam antibiotics
beta-Lactam antibiotics -| mrcA; spoVD_1; spoVD_2; bepC_1 group (bepC_1, bepC_2, I597_0278 [tolC], I597_1084 [tolC])
beta-Lactam antibiotics -> blaR1 group (blaR1, I597_0870 [blaR1], I597_0889 [blaR1], I597_2055 [blaR1])
blaR1 group -| blaI/mecI/I597_2056 [blaI]

## Genes
ybbD (I597_2439): putative lipoprotein YbbD precursor [K01207; EC 3.2.1.52]
blaR1 (I597_0869): Regulatory protein BlaR1 [K02172]
I597_0870: BlaR1 peptidase M56 [K02172]
I597_0889: BlaR1 peptidase M56 [K02172]
I597_2055: BlaR1 peptidase M56 [K02172]
blaI (I597_0868): Penicillinase repressor [K02171]
mecI (I597_0890): Methicillin resistance regulatory protein MecI [K02171]
I597_2056: Penicillinase repressor [K02171]
bepC_1 (I597_0010): Outer membrane efflux protein BepC precursor [K12340]
I597_0278: outer membrane channel protein [K12340]
I597_1084: outer membrane channel protein [K12340]
bepC_2 (I597_2919): Outer membrane efflux protein BepC precursor [K12340]
mrcA (I597_0543): Penicillin-binding protein 1A [K05366; EC 2.4.99.28, 3.4.16.4]
spoVD_1 (I597_0049): Stage V sporulation protein D [K05515; EC 3.4.16.4]
spoVD_2 (I597_1320): Stage V sporulation protein D [K03587; EC 3.4.16.4]
I597_1670: Beta-lactamase IMP-1 precursor [K17837; EC 3.5.2.6]
